Thymidylate biosynthesis in Nostoc punctiforme PCC 73102 ATCC 29133

Genome GCF_000020025.1 (Cyanobacteriota); 3 of 7 orthologous groups present.

- Dcd, dCTP deaminase (COG0717; EC 3.5.4.13): NPUN_RS12675 (WP_234711130.1, 189 aa), NPUN_RS37970 (WP_012412485.1, 231 aa)
- ThyX, Thymidylate synthase, FAD-dependent (COG1351; EC 2.1.1.148): NPUN_RS12685 (WP_012409077.1, 240 aa)
- Tmk, Thymidylate kinase (COG0125; EC 2.7.4.9): NPUN_RS33205 (WP_012412725.1, 211 aa)
Not found in this genome: NrdD (COG1328), Dut (COG0756), Dut2 (COG4508), ThyA (COG0207)
